A KEGG organism pathway
Organism: Methanolacinia petrolearia (Prokaryotes > Archaea > Methanobacteriota > Methanolacinia)
The steps and any description are KEGG's general ones. This genome's genes are matched to them by orthology.

[Reactions]
Enzyme N6-(dihydrolipoyl)lysine <=> Enzyme N6-(lipoyl)lysine. Enzyme N6-(dihydrolipoyl)lysine + NAD+ <=> Enzyme N6-(lipoyl)lysine + NADH + H+ (R07618, EC 1.8.1.4). Catalysed by dihydrolipoyl dehydrogenase: Mpet_2599.
Dihydrolipoylprotein <=> Lipoylprotein. Dihydrolipoylprotein + NAD+ <=> Lipoylprotein + NADH + H+ (R03815, EC 1.8.1.4). Catalysed by dihydrolipoyl dehydrogenase: Mpet_2599.

Name of this pathway: Lipoic acid metabolism - Methanolacinia petrolearia
KEGG pathway mpi00785
Class: Metabolism > Metabolism of cofactors and vitamins

[Modules complete in this genome]
Pyruvate oxidation, pyruvate => acetyl-CoA (M00307)
